Organism: Halomonas eurihalina. Proteins placed by automatic annotation (unreviewed entries).

Sub-pathway: L-threonine from L-aspartate
Step 1 of 5: aspartate kinase (EC 2.7.2.4). Genes: FZZ93_09835 (A0A5D9D7U5)
  L-aspartate + ATP = 4-phospho-L-aspartate + ADP [RHEA:23776]
Step 2 of 5: aspartate-semialdehyde dehydrogenase (EC 1.2.1.11). Genes: asd (FZZ93_00640, A0A5D9DEW3)
  L-aspartate 4-semialdehyde + phosphate + NADP(+) = 4-phospho-L-aspartate + NADPH + H(+) [RHEA:24284]
Step 3 of 5: homoserine dehydrogenase (EC 1.1.1.3). Genes: FZZ93_04085 (A0A5D9DAV8)
  L-homoserine + NAD(+) = L-aspartate 4-semialdehyde + NADH + H(+) [RHEA:15757]
Step 4 of 5: homoserine kinase (EC 2.7.1.39). Genes: thrB (FZZ93_03360, A0A5D9DAW9)
  L-homoserine + ATP = O-phospho-L-homoserine + ADP + H(+) [RHEA:13985]
Step 5 of 5: threonine synthase (EC 4.2.3.1). Genes: FZZ93_16025 (A0A5D9CN89)
  O-phospho-L-homoserine + H2O = L-threonine + phosphate [RHEA:10840]

Pathway: L-threonine biosynthesis (amino-acid biosynthesis) in Halomonas eurihalina.
